Glycolysis in Canis lupus familiaris

Class: Carbohydrate degradation. Proteins placed by automatic annotation (unreviewed entries).

Sub-pathway: D-glyceraldehyde 3-phosphate and glycerone phosphate from D-glucose
Step 1 of 4: hexokinase (EC 2.7.1.1); glucokinase (EC 2.7.1.2). Genes: HK1 (A0A8I3MIF5), HKDC1 (A0A8I3MK58), HK3 (A0A8I3NDY1), GCK (A0A8I3NIY6), HK2 (A0A8I3P147)
  D-glucose + ATP = D-glucose 6-phosphate + ADP + H(+) [RHEA:17825]
  a D-hexose + ATP = a D-hexose 6-phosphate + ADP + H(+) [RHEA:22740]
  D-fructose + ATP = D-fructose 6-phosphate + ADP + H(+) [RHEA:16125]
Step 1 of 4: hexokinase (EC 2.7.1.1); glucokinase (EC 2.7.1.2); mannokinase (EC 2.7.1.7). Genes: GCK (A0A8I3NNP9)
  D-glucose + ATP = D-glucose 6-phosphate + ADP + H(+) [RHEA:17825]
  a D-hexose + ATP = a D-hexose 6-phosphate + ADP + H(+) [RHEA:22740]
  D-fructose + ATP = D-fructose 6-phosphate + ADP + H(+) [RHEA:16125]
  D-mannose + ATP = D-mannose 6-phosphate + ADP + H(+) [RHEA:11028]
Step 2 of 4: glucose-6-phosphate isomerase (EC 5.3.1.9). Genes: pgi (A0A8I3MNX6), LOC479379 (A0A8I3MPB5)
  alpha-D-glucose 6-phosphate = beta-D-fructose 6-phosphate [RHEA:11816]
Step 3 of 4: 6-phosphofructokinase (EC 2.7.1.11). Genes: PFKM (G1K296), PFKP (A0A8I3MI58), PFKL (A0A8I3P7P5)
  beta-D-fructose 6-phosphate + ATP = beta-D-fructose 1,6-bisphosphate + ADP + H(+) [RHEA:16109]
Step 4 of 4: fructose-bisphosphate aldolase (EC 4.1.2.13). Genes: ALDOC (A0A8I3N4X4), ALDOB (A0A8I3N6D7), ENSCAFG00845025217.1 (A0A8I3PTS2)
  beta-D-fructose 1,6-bisphosphate = D-glyceraldehyde 3-phosphate + dihydroxyacetone phosphate [RHEA:14729]
Step 4 of 4: fructose-bisphosphate aldolase (EC 4.1.2.13). Genes: ALDOA (A0A8I3MJP4), ALDOB (A0A8I3N760), ALDOC (A0A8I3NII5), ENSCAFG00845024420.1 (A0A8I3PHH5)
  beta-D-fructose 1,6-bisphosphate = D-glyceraldehyde 3-phosphate + dihydroxyacetone phosphate [RHEA:14729]
  beta-D-fructose 1-phosphate = D-glyceraldehyde + dihydroxyacetone phosphate [RHEA:30851]

Sub-pathway: D-glyceraldehyde 3-phosphate from glycerone phosphate
Step 1 of 1: triose-phosphate isomerase (EC 5.3.1.1); methylglyoxal synthase (EC 4.2.3.3). Genes: TPI1 (A0A346M2B2)
  D-glyceraldehyde 3-phosphate = dihydroxyacetone phosphate [RHEA:18585]
  dihydroxyacetone phosphate = methylglyoxal + phosphate [RHEA:17937]

Sub-pathway: pyruvate from D-glyceraldehyde 3-phosphate
Step 1 of 5: glyceraldehyde-3-phosphate dehydrogenase (phosphorylating) (EC 1.2.1.12); glyceraldehyde-3-phosphate dehydrogenase (NAD(P)(+)) (phosphorylating) (EC 1.2.1.59). Genes: GAPDHS (A0A8I3MKW3)
  D-glyceraldehyde 3-phosphate + phosphate + NAD(+) = (2R)-3-phospho-glyceroyl phosphate + NADH + H(+) [RHEA:10300]
Step 1 of 5: glyceraldehyde-3-phosphate dehydrogenase (phosphorylating) (EC 1.2.1.12); glyceraldehyde-3-phosphate dehydrogenase (NAD(P)(+)) (phosphorylating) (EC 1.2.1.59). Genes: ENSCAFG00845006485.1 (A0A8I3N5H2), ENSCAFG00845012544.1 (A0A8I3NBV4), LOC100683724 (A0A8I3NPU2), LOC106558132 (A0A8I3P2U1), ENSCAFG00845019810.1 (A0A8I3P6L0), ENSCAFG00845026288.1 (A0A8I3PZE8), LOC477441 (A0A8I3Q407), GAPDH (A0A8I3Q5N9), LOC106558049 (A0A8I3Q6B9), LOC100688969 (A0A8I3QDX6)
  D-glyceraldehyde 3-phosphate + phosphate + NAD(+) = (2R)-3-phospho-glyceroyl phosphate + NADH + H(+) [RHEA:10300]
  S-nitroso-L-cysteinyl-[GAPDH] + L-cysteinyl-[protein] = L-cysteinyl-[GAPDH] + S-nitroso-L-cysteinyl-[protein] [RHEA:66684]
Step 2 of 5: phosphoglycerate kinase (EC 2.7.2.3). Genes: PGK2 (A0A8I3MVM5)
  (2R)-3-phosphoglycerate + ATP = (2R)-3-phospho-glyceroyl phosphate + ADP [RHEA:14801]
Step 2 of 5: phosphoglycerate kinase (EC 2.7.2.3); non-specific serine/threonine protein kinase (EC 2.7.11.1). Genes: PGK1 (A0A8I3P9Y9)
  (2R)-3-phosphoglycerate + ATP = (2R)-3-phospho-glyceroyl phosphate + ADP [RHEA:14801]
  L-seryl-[protein] + ATP = O-phospho-L-seryl-[protein] + ADP + H(+) [RHEA:17989]
Step 4 of 5: phosphopyruvate hydratase (EC 4.2.1.11). Genes: ENO3 (A0A8I3MKD5), ENSCAFG00845007319.1 (A0A8I3N1E7), ENO1 (A0A8I3PVT9), ENO4 (A0A8I3Q5Z0), ENSCAFG00845030778.1 (A0A8I3Q7R7), ENSCAFG00845006195.1 (A0A8I3RUK5)
  (2R)-2-phosphoglycerate = phosphoenolpyruvate + H2O [RHEA:10164]
Step 5 of 5: pyruvate kinase (EC 2.7.1.40). Genes: ENSCAFG00845002173.1 (A0A8I3ML02), PKLR (A0A8I3NBT4), PKM (A0A8I3PFA9)
  pyruvate + ATP = phosphoenolpyruvate + ADP + H(+) [RHEA:18157]

Not placed at a step:
Other members. Genes: O62755, Q28244, Q28245, ENO2 (A0A8I3PQC4)
